Protein homeostasis > autophagy > phagophore expansion > ATG8-binding cargo receptor activities > cargo receptor protein (PUX7/8/9/13)
Calamus simplicifolius, MapMan bin assignment (PLAZA 5.0)

Identifier: 19.3.3.1.4
Parent bin: Protein homeostasis > autophagy > phagophore expansion > ATG8-binding cargo receptor activities

Genes assigned to this bin (3):
- CALSI_Maker00013446
- CALSI_Maker00043148
- CALSI_Maker00043151
